Pentose and glucuronate interconversions in Blautia faecis ERR2221099
Subsystem of AGORA2 Blautia faecis ERR2221099, a genome-scale metabolic model of Blautia faecis ERR2221099, version 2.01. It holds 12 reactions and 14 genes.

- L-arabinitol + NADP+ <-> L-arabinose + H+ + NADPH in the cytosol. L-arabinitol:NADP oxidoreductase (EC 1.1.1.21), encoded by ERR2221099.contigs.RAST.CDS.2548 or ERR2221099.contigs.RAST.CDS.364 or ERR2221099.contigs.RAST.CDS.363.
- L-arabinose <-> L-Ribulose in the cytosol. L-arabinose isomerase (EC 5.3.1.4), encoded by ERR2221099.contigs.RAST.CDS.3087.
- D-Altronate -> 2-Dehydro-3-deoxy-D-gluconate + H2O in the cytosol. altronate hydrolase (EC 4.2.1.7), encoded by ERR2221099.contigs.RAST.CDS.3098.
- 2-Dehydro-3-deoxy-D-gluconate + ATP -> 2-Dehydro-3-deoxy-D-gluconate 6-phosphate + ADP + H+ in the cytosol. 2-dehydro-3-deoxygluconokinase (EC 2.7.1.178, 2.7.1.45), encoded by ERR2221099.contigs.RAST.CDS.2214 or ERR2221099.contigs.RAST.CDS.3938.
- D-glucuronate <-> D-Fructuronate in the cytosol. glucuronate isomerase (D-glucuronate) (EC 5.3.1.12), encoded by ERR2221099.contigs.RAST.CDS.3099.
- D-Mannonate + NAD+ <-> D-Fructuronate + H+ + NADH in the cytosol. Mannonate oxidoreductase (EC 1.1.1.57), encoded by ERR2221099.contigs.RAST.CDS.3043 or ERR2221099.contigs.RAST.CDS.1428.
- D-Galacturonate <-> D-Tagaturonate in the cytosol. glucuronate isomerase (D-galacturonate) (EC 5.3.1.12), encoded by ERR2221099.contigs.RAST.CDS.3099.
- D-Altronate + NAD+ <-> H+ + NADH + D-Tagaturonate in the cytosol. tagaturonate reductase (EC 1.1.1.58), encoded by ERR2221099.contigs.RAST.CDS.3097.
- H+ + (R)-lactaldehyde + NADPH <-> (R)-propane-1,2-diol + NADP+ in the cytosol. Lacaldehyde reductase (R-propane-1,2-diol forming), NADPH (EC 1.1.1.21), encoded by ERR2221099.contigs.RAST.CDS.3489.
- L-Ribulose 5-phosphate <-> D-xylulose 5-phosphate(2-) in the cytosol. L-ribulose-phosphate 4-epimerase (EC 5.1.3.4), encoded by ERR2221099.contigs.RAST.CDS.3972.
- ATP + L-xylulose <-> ADP + H+ + L-Xylulose 1-phosphate in the cytosol. Rhamnulokinase (EC 2.7.1.5), encoded by ERR2221099.contigs.RAST.CDS.3463.
- H2O + 2 NAD+ + UDPglucose <-> 3 H+ + 2 NADH + UDP-D-glucuronate in the cytosol. UDPglucoseNAD+ oxidoreductase (EC 1.1.1.22), no gene assigned.

Genes: ERR2221099.contigs.RAST.CDS.2548, ERR2221099.contigs.RAST.CDS.364, ERR2221099.contigs.RAST.CDS.363, ERR2221099.contigs.RAST.CDS.3098, ERR2221099.contigs.RAST.CDS.3087, ERR2221099.contigs.RAST.CDS.2214, ERR2221099.contigs.RAST.CDS.3938, ERR2221099.contigs.RAST.CDS.3099, ERR2221099.contigs.RAST.CDS.3489, ERR2221099.contigs.RAST.CDS.3043, ERR2221099.contigs.RAST.CDS.1428, ERR2221099.contigs.RAST.CDS.3972, ERR2221099.contigs.RAST.CDS.3463, ERR2221099.contigs.RAST.CDS.3097